Organism: Ruegeria pomeroyi DSS-3, genome GCF_000011965.2 (Alphaproteobacteria); 11 of 12 orthologous groups of one pathway present.

- MetL1, Aspartate kinase (COG0527; EC 2.7.2.4): SPO_RS15385 (WP_011048729.1, 412 aa)
- Asd, Aspartate-semialdehyde dehydrogenase (COG0136; EC 1.2.1.11): SPO_RS18830 (WP_011049390.1, 340 aa)
- DapA, 4-hydroxy-tetrahydrodipicolinate synthase (COG0329; EC 4.3.3.7): SPO_RS08630 (WP_202807078.1, 289 aa), SPO_RS14625 (WP_044028585.1, 317 aa), SPO_RS18015 (WP_011049236.1, 290 aa), SPO_RS21055 (WP_011242023.1, 304 aa), SPO_RS21170 (WP_011242046.1, 318 aa)
- DapB, 4-hydroxy-tetrahydrodipicolinate reductase (COG0289; EC 1.17.1.8): SPO_RS19455 (WP_011049505.1, 269 aa)
- DapD, Tetrahydrodipicolinate N-succinyltransferase (COG2171; EC 2.3.1.117): SPO_RS16905 (WP_011049020.1, 275 aa)
- AbgB, N-acetyldiaminopimelate deacetylase (COG1473; EC 3.5.1.47): SPO_RS06160 (WP_011046957.1, 389 aa), SPO_RS10655 (WP_011047827.1, 390 aa), SPO_RS11130 (WP_011047917.1, 380 aa), SPO_RS12535 (WP_011048177.1, 387 aa), SPO_RS14265 (WP_011048508.1, 387 aa), SPO_RS14270 (WP_011048509.1, 389 aa), SPO_RS14275 (WP_011048510.1, 387 aa), SPO_RS14280 (WP_011048511.1, 388 aa)
- DapF, Diaminopimelate epimerase (COG0253; EC 5.1.1.7): SPO_RS01415 (WP_044028925.1, 279 aa)
- LysA, Diaminopimelate decarboxylase (COG0019; EC 4.1.1.20): SPO_RS01700 (WP_011046095.1, 421 aa), SPO_RS01845 (WP_051420301.1, 391 aa), SPO_RS03030 (WP_030003177.1, 389 aa)
- ARO8, 2-aminoadipate aminotransferase (COG1167; EC 2.6.1.39): SPO_RS05825 (WP_011046895.1, 464 aa), SPO_RS08575 (WP_011047425.1, 467 aa), SPO_RS16135 (WP_011048875.1, 467 aa), SPO_RS16360 (WP_011048920.1, 402 aa), SPO_RS18045 (WP_011049242.1, 488 aa), SPO_RS20585 (WP_011241930.1, 438 aa), SPO_RS20660 (WP_011241945.1, 461 aa), SPO_RS20830 (WP_011241978.1, 492 aa), SPO_RS21735 (WP_011242152.1, 487 aa), SPO_RS21755 (WP_011242156.1, 490 aa)
- LysX, LysW-2-aminoadipate ligase (COG0189; EC 6.3.2.43): SPO_RS02030 (WP_011046162.1, 310 aa)
- Saccharopine reductase, EC 1.5.1.10 (COG1748): SPO_RS01195 (WP_011046001.1, 368 aa), SPO_RS03035 (WP_011046357.1, 403 aa), SPO_RS16755 (WP_011048992.1, 380 aa)
Not found in this genome: Lys2b (COG3320)

Pathway or system: Lysine biosynthesis.
